16bestgem Saccharina latissima FEMALE: S-adenosyl-L-methionine salvage I
Organism: Saccharina latissima
3 reactions and 5 genes.

1. S-Adenosyl-L-homocysteine homocysteinylribohydrolase (ADENOSYLHOMOCYSTEINE-NUCLEOSIDASE-RXN)
   S-adenosyl-L-homocysteine + H2O → S-ribosyl-L-homocysteine + adenine  (cytosol)
   Genes: S_latissima_F_contig724_15124_1

2. 5-methyltetrahydropteroyltri-L-glutamate:L-homocysteine S-methyltransferase (HOMOCYSMET-RXN)
   5-methyltetrahydropteroyl tri-L-glutamate + L-homocysteine → tetrahydropteroyl tri-L-glutamate + L-methionine  (cytosol)
   Genes: (S_latissima_F_contig1769_4898_1 and S_latissima_F_contig1769_4897_1) or (S_latissima_F_contig1769_4898_1) or (S_latissima_F_contig1769_4897_1) or (S_latissima_F_contig498_12485_1)

3. ATP:L-methione S-adenosyltransferase (S-ADENMETSYN-RXN)
   ATP + L-methionine + H2O → S-adenosyl-L-methionine + phosphate + diphosphate  (cytosol)
   Genes: S_latissima_F_contig1532_3738_1

Genes: S_latissima_F_contig724_15124_1, S_latissima_F_contig1769_4898_1, S_latissima_F_contig1769_4897_1, S_latissima_F_contig498_12485_1, S_latissima_F_contig1532_3738_1